Protein biosynthesis > ribosome biogenesis > rRNA biosynthesis > post-transcriptional rRNA modification > methylation > C/D small nucleolar ribonucleoprotein (snoRNP) rRNA methylation complex > auxiliary assembly component NUFIP
Cucumis sativus, MapMan bin assignment (MapMan store resource 536)

Identifier: 17.1.1.2.1.5.5
Parent bin: Protein biosynthesis > ribosome biogenesis > rRNA biosynthesis > post-transcriptional rRNA modification > methylation > C/D small nucleolar ribonucleoprotein (snoRNP) rRNA methylation complex

Genes assigned to this bin (1):
- csav3_6g004530
